Beta-alanine biosynthesis II

Organism: Oryza rufipogon
Source: Plant Reactome R-ORU-1119445; GO: obsolete beta-alanine biosynthetic process via 3-hydroxypropionate (GO:0033395)

Inferred computationally, by protein orthology, from the curated rice pathway; names of forms and residue numbers follow that pathway's proteins.

Parent pathway: Amino acid biosynthesis

Steps (the source gives no order; links and order are inferred where one step's product is used by another):

1. FAD+propionyl-CoA->FADH2+Aacrylyl-CoA
Equation: FAD + PROP-CoA -> FADH2 + acryloyl-CoA
Takes place in: mitochondrial matrix
Enzyme or catalyst: acyl-CoA dehydrogenase, oxidoreductase activity, acting on the CH-CH group of donors (EC 1.3)
Where:
  PROP-CoA = propionyl-CoA(4-)
  acyl-CoA dehydrogenase = any of ORUFI11G20660, ORUFI01G04030
Next: step 2

2. acrylyl-CoA+H2O->3-hydroxypropionyl-CoA
Equation: acryloyl-CoA + H2O -> 3-hydroxypropionyl-CoA
Takes place in: mitochondrial matrix
Enzyme or catalyst: ORUFI02G12050, enoyl-CoA hydratase activity (EC 4.2.1.17)
Where:
  3-hydroxypropionyl-CoA = 3-hydroxypropanoyl-CoA

Genes (3): ORUFI01G04030, ORUFI02G12050, ORUFI11G20660